Carbohydrate-active enzymes of one genome, by CAZy family (locus or protein name [GenBank protein]).
GlycosylTransferases (GT) in 10 proteins

GT2+GT2
  glycosyltransferase [AUV58485.1]
GT8
  ORF [AUV58201.1]
GT25
  glycosyltransferase family protein (fragment) [AUV58684.1]
  procollagen-lysine 2-oxoglutarate 5-dioxygenase [AUV58267.1]
GT25+GT10
  fucosyltransferase [AUV58739.1]
GT32
  glycosyltransferase [AUV58469.1]
  glycosyltransferase [AUV58470.1]
GTnc
  procollagen-lysine [AUV58194.1]
GTnc+GTnc
  glycosyltransferase [AUV58232.1]

Together, these records describe Bandra megavirus.